Quorum sensing - Desulfohalobium retbaense
KEGG pathway drt02024
Organism: Desulfohalobium retbaense (Prokaryotes > Bacteria > Thermodesulfobacteriota > Desulfohalobium)
Derived from the reference map by orthology, which does not show that the pathway is active here.
Class: Cellular Processes > Cellular community - prokaryotes

[Genes]
  Dret_0119: Anthranilate synthase [K01657; EC 4.1.3.27]
  Dret_0120: glutamine amidotransferase of anthranilate synthase [K01658; EC 4.1.3.27]
  Dret_2122: extracellular solute-binding protein family 1 [K02055]
  Dret_2124: binding-protein-dependent transport systems inner membrane component [K02053]
  Dret_2123: binding-protein-dependent transport systems inner membrane component [K02054]
  Dret_2121: ABC transporter related protein [K02052]
  Dret_1137: Extracellular ligand-binding receptor [K01999]
  Dret_2331: Extracellular ligand-binding receptor [K01999]
  Dret_1307: Extracellular ligand-binding receptor [K01999]
  Dret_0059: Extracellular ligand-binding receptor [K01999]
  Dret_1136: inner-membrane translocator [K01997]
  Dret_1135: inner-membrane translocator [K01998]
  Dret_1133: ABC transporter related protein [K01995]
  Dret_1134: ABC transporter related protein [K01996]
  Dret_0563: type 1 secretion C-terminal target domain protein [K20276]
  Dret_0042: AMP-dependent synthetase and ligase [K01897; EC 6.2.1.3]
  Dret_1756: AMP-dependent synthetase and ligase [K01897; EC 6.2.1.3]
  Dret_1420: riboflavin biosynthesis protein RibD [K11752; EC 3.5.4.26, 1.1.1.193]
  Dret_2106: protein of unknown function DUF606 [K09936]
  Dret_2380: RND efflux system, outer membrane lipoprotein, NodT family [K18139]
  Dret_1361: extracellular solute-binding protein family 5 [K02035]
  Dret_1360: binding-protein-dependent transport systems inner membrane component [K02033]
  Dret_1359: binding-protein-dependent transport systems inner membrane component [K02034]
  Dret_1358: oligopeptide/dipeptide ABC transporter, ATPase subunit [K02031]
  Dret_1357: oligopeptide/dipeptide ABC transporter, ATPase subunit [K02032]
  Dret_2139: membrane protein insertase, YidC/Oxa1 family [K03217]
  Dret_2078: preprotein translocase, SecE subunit [K03073]
  Dret_1548: preprotein translocase, SecG subunit [K03075]
  Dret_2045: preprotein translocase, SecY subunit [K03076]
  Dret_0845: preprotein translocase, YajC subunit [K03210]
  Dret_2011: preprotein translocase, SecA subunit [K03070; EC 7.4.2.8]
  Dret_1680: signal recognition particle-docking protein FtsY [K03110]
  Dret_0391: hypothetical protein [K03071]
  Dret_2026: signal recognition particle protein [K03106; EC 3.6.5.4]
